Organism: Kalmanozyma brasiliensis GHG001. Proteins placed by automatic annotation (unreviewed entries).

Sub-pathway: N(2)-acetyl-L-ornithine from L-glutamate
Step 1 of 4: amino-acid N-acetyltransferase (EC 2.3.1.1). Genes: PSEUBRA_SCAF15g05616 (V5EDQ0)
  L-glutamate + acetyl-CoA = N-acetyl-L-glutamate + CoA + H(+) [RHEA:24292]
Step 1 of 4: amino-acid N-acetyltransferase (EC 2.3.1.1); glutamate N-acetyltransferase (EC 2.3.1.35). Genes: PSEUBRA_SCAF5g02378 (V5EKR7)
  L-glutamate + acetyl-CoA = N-acetyl-L-glutamate + CoA + H(+) [RHEA:24292]
  N(2)-acetyl-L-ornithine + L-glutamate = N-acetyl-L-glutamate + L-ornithine [RHEA:15349]

Not placed at a step:
Other members. Genes: PSEUBRA_SCAF15g05716 (V5F0I7), PSEUBRA_SCAF1g00554 (V5F3L2)

Pathway: L-arginine biosynthesis (amino-acid biosynthesis) in Kalmanozyma brasiliensis GHG001.
